Organism: Methanosphaera cuniculi. Proteins placed by automatic annotation (unreviewed entries).

Sub-pathway: 2-oxobutanoate from pyruvate
Step 1 of 3: (R)-citramalate synthase (EC 2.3.3.21). Genes: cimA (ASJ82_05855, A0A2A2HCU4)
  pyruvate + acetyl-CoA + H2O = (3R)-citramalate + CoA + H(+) [RHEA:19045]

Sub-pathway: L-isoleucine from 2-oxobutanoate
Step 1 of 4: acetolactate synthase (EC 2.2.1.6). Genes: ASJ82_01740 (A0A2A2HF15), ASJ82_01730 (A0A2A2HF54), ASJ82_01735 (A0A2A2HF99), ASJ82_01725 (A0A2A2HFC7)
  2 pyruvate + H(+) = (2S)-2-acetolactate + CO2 [RHEA:25249]
Step 2 of 4: ketol-acid reductoisomerase (NADP(+)) (EC 1.1.1.86); ketol-acid reductoisomerase [NAD(P)(+)] (EC 1.1.1.383); ketol-acid reductoisomerase (NAD(+)) (EC 1.1.1.382). Genes: ilvC (ASJ82_01655, A0A2A2HES6)
  (2R)-2,3-dihydroxy-3-methylbutanoate + NADP(+) = (2S)-2-acetolactate + NADPH + H(+) [RHEA:22068]
  (2R,3R)-2,3-dihydroxy-3-methylpentanoate + NADP(+) = (S)-2-ethyl-2-hydroxy-3-oxobutanoate + NADPH + H(+) [RHEA:13493]
  (2R)-2,3-dihydroxy-3-methylbutanoate + NAD(+) = (2S)-2-acetolactate + NADH + H(+) [RHEA:30627]
Step 3 of 4: dihydroxy-acid dehydratase (EC 4.2.1.9). Genes: ilvD (ASJ82_01500, A0A2A2HEU0)
  (2R)-2,3-dihydroxy-3-methylbutanoate = 3-methyl-2-oxobutanoate + H2O [RHEA:24809]
  (2R,3R)-2,3-dihydroxy-3-methylpentanoate = (S)-3-methyl-2-oxopentanoate + H2O [RHEA:27694]
Step 4 of 4: branched-chain-amino-acid transaminase (EC 2.6.1.42). Genes: ilvE (ASJ82_01630, A0A2A2HEZ4)
  L-valine + 2-oxoglutarate = 3-methyl-2-oxobutanoate + L-glutamate [RHEA:24813]
  L-leucine + 2-oxoglutarate = 4-methyl-2-oxopentanoate + L-glutamate [RHEA:18321]
  L-isoleucine + 2-oxoglutarate = (S)-3-methyl-2-oxopentanoate + L-glutamate [RHEA:24801]

Pathway: L-isoleucine biosynthesis (amino-acid biosynthesis) in Methanosphaera cuniculi.
